RNA biosynthesis > RNA polymerase II-dependent transcription > transcription co-activation > SAGA complex > HAT histone acetyltransferase module > component GCN5/ADA4
Trochodendron aralioides, MapMan bin assignment (PLAZA 5.0)

Identifier: 15.3.4.3.1.1
Parent bin: RNA biosynthesis > RNA polymerase II-dependent transcription > transcription co-activation > SAGA complex > HAT histone acetyltransferase module

Genes assigned to this bin (1):
- TAR365G0173
